Organism: Hordeum vulgare
Source: MapMan bin assignment (PLAZA 5.0)

Genes assigned to this bin (1):
- Horvu_MOREX_6H01G324300

MapMan bin: Secondary metabolism > terpenoids > methylerythritol phosphate (MEP) pathway > 4-hydroxy-3-methylbut-2-enyl diphosphate synthase
Identifier: 9.1.2.7
Parent bin: Secondary metabolism > terpenoids > methylerythritol phosphate (MEP) pathway
